Photosynthesis > photophosphorylation > cytochrome b6/f complex > Rieske iron-sulfur component PetC
Arabidopsis thaliana, MapMan bin assignment (Mercator4 X4, Ensembl Plants 39)

Identifier: 1.1.2.3
Parent bin: Photosynthesis > photophosphorylation > cytochrome b6/f complex

Genes assigned to this bin (1):
- PETC (photosynthetic electron transfer C)
